Peptidoglycan biosynthesis in Cryptosporangium phraense

Class: Cell wall biogenesis. Proteins placed by automatic annotation (unreviewed entries).

Member: D-alanine--D-alanine ligase (EC 6.3.2.4). Genes: ddl (FL583_29650, A0A545AJI8), ddl (FL583_15095, A0A545ASG7), ddl (FL583_09205, A0A545AVA5)
  2 D-alanine + ATP = D-alanyl-D-alanine + ADP + phosphate + H(+) [RHEA:11224]
Member: UDP-N-acetylmuramate dehydrogenase (EC 1.3.1.98). Genes: murB (FL583_35480, A0A545AGB9)
  UDP-N-acetyl-alpha-D-muramate + NADP(+) = UDP-N-acetyl-3-O-(1-carboxyvinyl)-alpha-D-glucosamine + NADPH + H(+) [RHEA:12248]
Member: glutamate racemase (EC 5.1.1.3). Genes: murI (FL583_18455, A0A545AQK6)
  L-glutamate = D-glutamate [RHEA:12813]
Member: UDP-N-acetylmuramoyl-L-alanine--D-glutamate ligase (EC 6.3.2.9). Genes: murD (FL583_28075, A0A545AKB9)
  UDP-N-acetyl-alpha-D-muramoyl-L-alanine + D-glutamate + ATP = UDP-N-acetyl-alpha-D-muramoyl-L-alanyl-D-glutamate + ADP + phosphate + H(+) [RHEA:16429]
Member: UDP-N-acetylglucosamine 1-carboxyvinyltransferase (EC 2.5.1.7). Genes: murA (FL583_14445, A0A545AS55)
  phosphoenolpyruvate + UDP-N-acetyl-alpha-D-glucosamine = UDP-N-acetyl-3-O-(1-carboxyvinyl)-alpha-D-glucosamine + phosphate [RHEA:18681]
Member: UDP-N-acetylmuramate--L-alanine ligase (EC 6.3.2.8). Genes: murC (FL583_28060, A0A545AK51)
  UDP-N-acetyl-alpha-D-muramate + L-alanine + ATP = UDP-N-acetyl-alpha-D-muramoyl-L-alanine + ADP + phosphate + H(+) [RHEA:23372]
Member: UDP-N-acetylmuramoyl-L-alanyl-D-glutamate--2,6-diaminopimelate ligase (EC 6.3.2.13). Genes: murE (FL583_28090, A0A545AK69)
  UDP-N-acetyl-alpha-D-muramoyl-L-alanyl-D-glutamate + meso-2,6-diaminopimelate + ATP = UDP-N-acetyl-alpha-D-muramoyl-L-alanyl-gamma-D-glutamyl-meso-2,6-diaminopimelate + ADP + phosphate + H(+) [RHEA:23676]
Member: UDP-N-acetylmuramoyl-tripeptide--D-alanyl-D-alanine ligase (EC 6.3.2.10). Genes: murF (FL583_28085, A0A545AK54)
  D-alanyl-D-alanine + UDP-N-acetyl-alpha-D-muramoyl-L-alanyl-gamma-D-glutamyl-meso-2,6-diaminopimelate + ATP = UDP-N-acetyl-alpha-D-muramoyl-L-alanyl-gamma-D-glutamyl-meso-2,6-diaminopimeloyl-D-alanyl-D-alanine + ADP + phosphate + H(+) [RHEA:28374]
Member: phospho-N-acetylmuramoyl-pentapeptide-transferase (EC 2.7.8.13). Genes: mraY (FL583_28080, A0A545AKA0)
  UDP-N-acetyl-alpha-D-muramoyl-L-alanyl-gamma-D-glutamyl-meso-2,6-diaminopimeloyl-D-alanyl-D-alanine + di-trans,octa-cis-undecaprenyl phosphate = di-trans,octa-cis-undecaprenyl diphospho-N-acetyl-alpha-D-muramoyl-L-alanyl-D-glutamyl-meso-2,6-diaminopimeloyl-D-alanyl-D-alanine + UMP [RHEA:28386]
Member: undecaprenyldiphospho-muramoylpentapeptide beta-N-acetylglucosaminyltransferase (EC 2.4.1.227). Genes: murG (FL583_28065, A0A545AK80)
  di-trans,octa-cis-undecaprenyl diphospho-N-acetyl-alpha-D-muramoyl-L-alanyl-D-glutamyl-meso-2,6-diaminopimeloyl-D-alanyl-D-alanine + UDP-N-acetyl-alpha-D-glucosamine = di-trans,octa-cis-undecaprenyl diphospho-[N-acetyl-alpha-D-glucosaminyl-(1->4)]-N-acetyl-alpha-D-muramoyl-L-alanyl-D-glutamyl-meso-2,6-diaminopimeloyl-D-alanyl-D-alanine + UDP + H(+) [RHEA:31227]
Other members. Genes: FL583_29405 (A0A545AJC0), FL583_20360 (A0A545APL2), FL583_03880 (A0A545AYX5)
